Organism: Cotesia congregata. Proteins placed by automatic annotation (unreviewed entries).

Sub-pathway: allantoate from (S)-allantoin
Step 1 of 1: allantoinase (EC 3.5.2.5). Genes: HICCMSTLAB_LOCUS5413 (A0A8J2MKI9)
  (S)-allantoin + H2O = allantoate + H(+) [RHEA:17029]

Pathway: (S)-allantoin degradation (nitrogen metabolism) in Cotesia congregata.
